EMBL GEMs Lentibacillus jeotgali Grbi: NAD Metabolism
Organism: Lentibacillus jeotgali Grbi
5 reactions and 4 genes.
The model file names no subsystems; reactions are grouped by the subsystem or pathway that their identifiers have in BiGG, VMH, KEGG or MetaCyc, so a group may be only a fragment of its pathway.

1. Nicotinate-mononucleotide adenylyltransferase, EC 6.3.5.1
   ATP + Deamino-NAD+ + L-Glutamine + H2O => AMP + L-Glutamate + H+ + Nicotinamide adenine dinucleotide + Diphosphate  (cytosol)
   Genes: WP_010531112.1

2. Nicotinamide ribonucleotide phosphohydrolase, EC 3.1.3.5
   H2O + NMN => Phosphate + N Ribosylnicotinamide C11H15N2O5  (cytosol)
   Genes: WP_010532250.1

3. Purine nucleoside phosphorylase, EC 2.4.2.1
   Phosphate + N Ribosylnicotinamide C11H15N2O5 <=> H+ + Nicotinamide + Alpha-D-Ribose 1-phosphate  (cytosol)
   Genes: WP_010530873.1 or WP_010532293.1

4. Nucleotide phosphatase, EC 2.4.2.1
   H+ + Nicotinate + Alpha-D-Ribose 1-phosphate => Phosphate + Nicotinate D-ribonucleoside  (cytosol)

5. Nicotinate D-ribonucleotide synthase (ATP), EC 2.7.1.173
   ATP + Nicotinate D-ribonucleoside => ADP + H+ + Nicotinate D-ribonucleotide  (cytosol)
   Genes: WP_010532250.1